A KEGG organism pathway
Organism: Dechloromonas aromatica (Prokaryotes > Bacteria > Betaproteobacteria > Dechloromonas)
Projected from a reference pathway through KEGG orthologs, so not all of it need apply to this organism.

## Reaction sequence 1
Step 1: Phosphatidate => CDP-diacylglycerol. CTP + Phosphatidate <=> Diphosphate + CDP-diacylglycerol (R01799, EC 2.7.7.41). Catalysed by phosphatidate cytidylyltransferase: Daro_1747.
Step 2: CDP-diacylglycerol => Phosphatidylserine. CDP-diacylglycerol + L-Serine <=> CMP + Phosphatidylserine (R01800, EC 2.7.8.8). Catalysed by CDP-diacylglycerol---serine O-phosphatidyltransferase: Daro_3072.
Step 3: Phosphatidylserine => Phosphatidylethanolamine. Phosphatidylserine <=> Phosphatidylethanolamine + CO2 (R02055, EC 4.1.1.65). Catalysed by phosphatidylserine decarboxylase: Daro_2876.

## Further reactions
* Phosphatidylcholine => Phosphatidate. Phosphatidylcholine + H2O <=> Phosphatidate + Choline (R01310, EC 3.1.4.4). Catalysed by phospholipase D1/2: Daro_0392, Daro_0396.
* 1,2-Diacyl-sn-glycerol => Phosphatidate. ATP + 1,2-Diacyl-sn-glycerol <=> ADP + Phosphatidate (R02240, EC 2.7.1.107). Catalysed by diacylglycerol kinase (ATP): Daro_0472, Daro_3544.
* Phosphatidylcholine => 1-Acyl-sn-glycero-3-phosphocholine. Phosphatidylcholine + H2O <=> 1-Acyl-sn-glycero-3-phosphocholine + Fatty acid (R01315, EC 3.1.1.4). Catalysed by phospholipase A1/A2: Daro_2090.
* Phosphatidylcholine => 2-Acyl-sn-glycero-3-phosphocholine. Phosphatidylcholine + H2O <=> 2-Acyl-sn-glycero-3-phosphocholine + Fatty acid (R01316, EC 3.1.1.32). Catalysed by phospholipase A1/A2: Daro_2090.
* sn-Glycero-3-phosphocholine => sn-Glycerol 3-phosphate + Choline. sn-Glycero-3-phosphocholine + H2O <=> Choline + sn-Glycerol 3-phosphate (R01030, EC 3.1.4.46). Catalysed by glycerophosphoryl diester phosphodiesterase: Daro_0237, Daro_3305.
* sn-Glycerol 3-phosphate <=> Glycerone phosphate. sn-Glycerol 3-phosphate + NAD+ <=> Glycerone phosphate + NADH + H+ (R00842, EC 1.1.1.94). Catalysed by glycerol-3-phosphate dehydrogenase (NAD(P)+): Daro_0615.
* 1-Acyl-sn-glycerol 3-phosphate => Phosphatidate. Phosphatidate + CoA <=> 1-Acyl-sn-glycerol 3-phosphate + Acyl-CoA (R02241, EC 2.3.1.51). Catalysed by 1-acyl-sn-glycerol-3-phosphate acyltransferase: Daro_3537, Daro_3933.
* sn-Glycerol 3-phosphate <=> Glycerone phosphate. sn-Glycerol 3-phosphate + NADP+ <=> Glycerone phosphate + NADPH + H+ (R00844, EC 1.1.1.94). Catalysed by glycerol-3-phosphate dehydrogenase (NAD(P)+): Daro_0615.
* sn-Glycerol 3-phosphate <=> Glycerone phosphate. sn-Glycerol 3-phosphate + FAD <=> Glycerone phosphate + FADH2 (R00848, EC 1.1.5.3). Catalysed by glycerol-3-phosphate dehydrogenase: Daro_1921.
* sn-Glycerol 3-phosphate => 1-Acyl-sn-glycerol 3-phosphate. Acyl phosphate + sn-Glycerol 3-phosphate <=> 1-Acyl-sn-glycerol 3-phosphate + Orthophosphate (R12241, EC 2.3.1.275). Catalysed by acyl phosphate:glycerol-3-phosphate acyltransferase: Daro_0533.
* Phosphatidylserine => 2-Acyl-sn-glycero-3-phosphoserine. Phosphatidylserine + H2O <=> 2-Acyl-sn-glycero-3-phosphoserine + Fatty acid (R04034, EC 3.1.1.32). Catalysed by phospholipase A1/A2: Daro_2090.
* Phosphatidylethanolamine => Phosphatidate. Phosphatidylethanolamine + H2O <=> Ethanolamine + Phosphatidate (R02051, EC 3.1.4.4). Catalysed by phospholipase D1/2: Daro_0392, Daro_0396.
* Phosphatidylethanolamine => 1-Acyl-sn-glycero-3-phosphoethanolamine. Phosphatidylethanolamine + H2O <=> 1-Acyl-sn-glycero-3-phosphoethanolamine + Fatty acid (R02053, EC 3.1.1.4). Catalysed by phospholipase A1/A2: Daro_2090.
* sn-Glycero-3-phosphoethanolamine => Ethanolamine + sn-Glycerol 3-phosphate. sn-Glycero-3-phosphoethanolamine + H2O <=> Ethanolamine + sn-Glycerol 3-phosphate (R01470, EC 3.1.4.46). Catalysed by glycerophosphoryl diester phosphodiesterase: Daro_0237, Daro_3305.
* Phosphatidylethanolamine => 2-Acyl-sn-glycero-3-phosphoethanolamine. Phosphatidylethanolamine + H2O <=> 2-Acyl-sn-glycero-3-phosphoethanolamine + Fatty acid (R02054, EC 3.1.1.32). Catalysed by phospholipase A1/A2: Daro_2090.
* 2-Acyl-sn-glycero-3-phosphoethanolamine => Phosphatidylethanolamine. Acyl-[acyl-carrier protein] + 2-Acyl-sn-glycero-3-phosphoethanolamine <=> Acyl-carrier protein + Phosphatidylethanolamine (R04864, EC 2.3.1.40). Catalysed by acyl-[acyl-carrier-protein]-phospholipid O-acyltransferase / long-chain-fatty-acid--[acyl-carrier-protein] ligase: Daro_0402.
* CDP-diacylglycerol => Phosphatidylglycerophosphate. CDP-diacylglycerol + sn-Glycerol 3-phosphate <=> CMP + Phosphatidylglycerophosphate (R01801, EC 2.7.8.5). Catalysed by CDP-diacylglycerol---glycerol-3-phosphate 3-phosphatidyltransferase: Daro_2039.
* Phosphatidylglycerophosphate => Phosphatidylglycerol. Phosphatidylglycerophosphate + H2O <=> Phosphatidylglycerol + Orthophosphate (R02029, EC 3.1.3.27). Catalysed by phosphatidylglycerophosphatase A: Daro_3741.
* Phosphatidylglycerol => Cardiolipin. 2 Phosphatidylglycerol <=> Cardiolipin + Glycerol (R07390, EC 2.7.8.-). Catalysed by cardiolipin synthase A/B: Daro_2081, Daro_3768.

This pathway is Glycerophospholipid metabolism - Dechloromonas aromatica.
KEGG pathway dar00564
Class: Metabolism > Lipid metabolism

## Modules complete in this genome
* Phosphatidylethanolamine (PE) biosynthesis, PA => PS => PE (M00093)
